Teichoic acid biosynthesis in Companilactobacillus heilongjiangensis

Class: Cell wall biogenesis. Proteins placed by automatic annotation (unreviewed entries).

Member: N-acetylglucosaminyldiphosphoundecaprenol N-acetyl-beta-D-mannosaminyltransferase (EC 2.4.1.187). Genes: JP39_09100 (A0A0K2LE73)
  UDP-N-acetyl-alpha-D-mannosamine + N-acetyl-alpha-D-glucosaminyl-di-trans,octa-cis-undecaprenyl diphosphate = N-acetyl-beta-D-mannosaminyl-(1->4)-N-acetyl-alpha-D-glucosaminyl di-trans,octa-cis-undecaprenyl diphosphate + UDP + H(+) [RHEA:16053]
